Glycogen metabolism in Trichinella patagoniensis

Class: Glycan biosynthesis. Proteins placed by automatic annotation (unreviewed entries).

Other members. Genes: T12_12891 (A0A0V0ZJ67), T12_11994 (A0A0V1A7A5)
